Organism: Endozoicomonas elysicola. Proteins placed by automatic annotation (unreviewed entries).

Sub-pathway: D-glycero-alpha-D-manno-heptose 7-phosphate and D-glycero-beta-D-manno-heptose 7-phosphate from sedoheptulose 7-phosphate
Step 1 of 1: D-sedoheptulose-7-phosphate isomerase (EC 5.3.1.28). Genes: gmhA (GV64_01825, A0A081K670)
  2 D-sedoheptulose 7-phosphate = D-glycero-alpha-D-manno-heptose 7-phosphate + D-glycero-beta-D-manno-heptose 7-phosphate [RHEA:27489]

Pathway: D-glycero-D-manno-heptose 7-phosphate biosynthesis (carbohydrate biosynthesis) in Endozoicomonas elysicola.
